Other glycan degradation - Enterococcus devriesei
KEGG pathway ede00511
Organism: Enterococcus devriesei (Prokaryotes > Bacteria > Bacilli > Enterococcus)
Derived from the reference map by orthology, which does not show that the pathway is active here.
Only part of this genome's gene assignments is listed here.
Class: Metabolism > Glycan biosynthesis and metabolism

Genes
* AAEO79_16335: N(4)-(beta-N-acetylglucosaminyl)-L-asparaginase [K01444; EC 3.5.1.26]
